Organism: Anoxybacillus pushchinoensis. Proteins placed by automatic annotation (unreviewed entries).

Sub-pathway: L-homoserine from L-aspartate
Step 1 of 3: aspartate kinase (EC 2.7.2.4). Genes: SAMN05216169_100116 (A0A1I0SGN8), SAMN05216169_103710 (A0A1I0TPH8)
  L-aspartate + ATP = 4-phospho-L-aspartate + ADP [RHEA:23776]
Step 2 of 3: aspartate-semialdehyde dehydrogenase (EC 1.2.1.11). Genes: asd (SAMN05216169_100117, A0A1I0SEL6)
  L-aspartate 4-semialdehyde + phosphate + NADP(+) = 4-phospho-L-aspartate + NADPH + H(+) [RHEA:24284]
Step 3 of 3: homoserine dehydrogenase (EC 1.1.1.3). Genes: SAMN05216169_100735 (A0A1I0SUJ3)
  L-homoserine + NADP(+) = L-aspartate 4-semialdehyde + NADPH + H(+) [RHEA:15761]

Sub-pathway: L-methionine from L-homocysteine (MetE route)
Step 1 of 1: 5-methyltetrahydropteroyltriglutamate--homocysteine S-methyltransferase (EC 2.1.1.14). Genes: metE (SAMN05216169_104115, A0A1I0TRU3)
  5-methyltetrahydropteroyltri-L-glutamate + L-homocysteine = tetrahydropteroyltri-L-glutamate + L-methionine [RHEA:21196]

Sub-pathway: L-methionine from L-homocysteine (MetH route)
Step 1 of 1: methionine synthase (EC 2.1.1.13). Genes: SAMN05216169_101640 (A0A1I0T817)
  (6S)-5-methyl-5,6,7,8-tetrahydrofolate + L-homocysteine = (6S)-5,6,7,8-tetrahydrofolate + L-methionine [RHEA:11172]

Sub-pathway: O-acetyl-L-homoserine from L-homoserine
Step 1 of 1: homoserine O-acetyltransferase (EC 2.3.1.31). Genes: metAA (SAMN05216169_100946, A0A1I0SY96)
  L-homoserine + acetyl-CoA = O-acetyl-L-homoserine + CoA [RHEA:13701]

Pathway: L-methionine biosynthesis via de novo pathway (amino-acid biosynthesis) in Anoxybacillus pushchinoensis.
